Vitamin B12 metabolism in Proteus mirabilis CYPM1
Subsystem of AGORA2 Proteus mirabilis CYPM1, a genome-scale metabolic model of Proteus mirabilis CYPM1, version 2.01. It holds 11 reactions and 5 genes.
Reactions are grouped by the subsystem they have in other AGORA2 strains.

1. Cobinamide adenyltransferase, EC 2.5.1.17
   ATP + Cobinamide + H+ ⇌ Adenosyl cobinamide + triphosphate(5-)  (cytoplasm)
   Genes: Proteus_mirabilis_CYPM1__.RAST.CDS.1799

2. Adenosyl cobinamide kinase, EC 2.7.1.156
   Adenosyl cobinamide + ATP → Adenosyl cobinamide phosphate + ADP + H+  (cytoplasm)

3. Adenosyl cobinamide phosphate guanyltransferase, EC 2.7.1.156
   Adenosyl cobinamide phosphate + GTP + H+ → Adenosine-GDP-cobinamide + Diphosphate  (cytoplasm)

4. Adenosylcobalamin 5-phosphate synthase, EC 3.1.3.73
   Adenosine-GDP-cobinamide + N1-(alpha-D-ribosyl)-5,6-dimethylbenzimidazole → Adenosylcobalamin + GMP + H+  (cytoplasm)

5. Oxygen Independent coproporphyrinogen-III oxidase, EC 1.3.99.22
   2 S-Adenosyl-L-methionine + Coproporphyrinogen III → 2 CO2 + 2 5-Deoxyadenosine + 2 L-methionine + Protoporphyrinogen IX  (cytoplasm)
   Genes: Proteus_mirabilis_CYPM1__.RAST.CDS.3265

6. protoporphyrinogen oxidase (anaerobic), EC 1.3.3.4
   3 Fumarate + Protoporphyrinogen IX → Protoporphyrin + 3 Succinate  (cytoplasm)
   Genes: Proteus_mirabilis_CYPM1__.RAST.CDS.400

7. cob(I)yrinic acid a,c-diamide adenosyltransferase, EC 2.5.1.17
   ATP + Cob(I)yrinate a,c diamide + H+ → Adenosyl cobyrinate diamide + triphosphate(5-)  (cytoplasm)
   Genes: Proteus_mirabilis_CYPM1__.RAST.CDS.1799

8. alpha-ribazole 5-phosphate phosphatase, EC 3.1.3.-
   N1-(5-Phospho-alpha-D-ribosyl)-5,6-dimethylbenzimidazole + H2O → phosphate + N1-(alpha-D-ribosyl)-5,6-dimethylbenzimidazole  (cytoplasm)

9. sirohydrochlorin ferrochelatase, EC 2.1.1.107, 1.3.1.76, 4.99.1.4
   Fe2+ + sirohydrochlorin → 3 H+ + Siroheme  (cytoplasm)
   Genes: Proteus_mirabilis_CYPM1__.RAST.CDS.2746 or Proteus_mirabilis_CYPM1__.RAST.CDS.1940

10. S adenosyl L methionine uroporphyrinogen III C methyltransferase
   S-Adenosyl-L-methionine + Uroporphyrinogen III ⇌ S-Adenosyl-L-homocysteine + H+ + Precorrin 1  (cytoplasm)
   Genes: Proteus_mirabilis_CYPM1__.RAST.CDS.1940 or Proteus_mirabilis_CYPM1__.RAST.CDS.2746

11. S adenosyl L methionine precorrin 1 C methyltransferase
   S-Adenosyl-L-methionine + Precorrin 1 ⇌ S-Adenosyl-L-homocysteine + dihydrosirohydrochlorin  (cytoplasm)
   Genes: Proteus_mirabilis_CYPM1__.RAST.CDS.1940 or Proteus_mirabilis_CYPM1__.RAST.CDS.2746